Pentose phosphate pathway in Paraphaeosphaeria sporulosa

Class: Carbohydrate degradation. Proteins placed by automatic annotation (unreviewed entries).

Sub-pathway: D-ribose 5-phosphate from D-ribulose 5-phosphate (non-oxidative stage)
Step 1 of 1: ribose-5-phosphate isomerase (EC 5.3.1.6). Genes: CC84DRAFT_1160822 (A0A177CSH5)
  aldehydo-D-ribose 5-phosphate = D-ribulose 5-phosphate [RHEA:14657]

Sub-pathway: D-glyceraldehyde 3-phosphate and beta-D-fructose 6-phosphate from D-ribose 5-phosphate and D-xylulose 5-phosphate (non-oxidative stage)
Step 2 of 3: transaldolase (EC 2.2.1.2). Genes: CC84DRAFT_1098189 (A0A177C8I8)
  D-sedoheptulose 7-phosphate + D-glyceraldehyde 3-phosphate = D-erythrose 4-phosphate + beta-D-fructose 6-phosphate [RHEA:17053]

Sub-pathway: D-ribulose 5-phosphate from D-glucose 6-phosphate (oxidative stage)
Step 1 of 3: glucose-6-phosphate dehydrogenase (NADP(+)) (EC 1.1.1.49); glucose-6-phosphate dehydrogenase [NAD(P)(+)] (EC 1.1.1.363). Genes: CC84DRAFT_1164165 (A0A177CG37)
  D-glucose 6-phosphate + NADP(+) = 6-phospho-D-glucono-1,5-lactone + NADPH + H(+) [RHEA:15841]
Step 2 of 3: 6-phosphogluconolactonase (EC 3.1.1.31). Genes: CC84DRAFT_1161283 (A0A177CS15)
  6-phospho-D-glucono-1,5-lactone + H2O = 6-phospho-D-gluconate + H(+) [RHEA:12556]
Step 3 of 3: phosphogluconate dehydrogenase (NADP(+)-dependent, decarboxylating) (EC 1.1.1.44). Genes: CC84DRAFT_1152721 (A0A177C6I2), CC84DRAFT_1182354 (A0A177CVX8)
  6-phospho-D-gluconate + NADP(+) = D-ribulose 5-phosphate + CO2 + NADPH [RHEA:10116]

Sub-pathway: D-xylulose 5-phosphate from D-ribulose 5-phosphate (non-oxidative stage)
Step 1 of 1: ribulose-phosphate 3-epimerase (EC 5.1.3.1). Genes: CC84DRAFT_1162781 (A0A177CN92)
  D-ribulose 5-phosphate = D-xylulose 5-phosphate [RHEA:13677]
